Organism: Psychrobacter frigidicola. Proteins placed by automatic annotation (unreviewed entries).

Sub-pathway: L-cysteine from L-serine
Step 1 of 2: serine O-acetyltransferase (EC 2.3.1.30). Genes: cysE (ES754_02650, A0A5C7A390)
  L-serine + acetyl-CoA = O-acetyl-L-serine + CoA [RHEA:24560]
Step 2 of 2: cysteine synthase (EC 2.5.1.47). Genes: cysM (ES754_08945, A0A5C7A5Q5)
  O-acetyl-L-serine + hydrogen sulfide = L-cysteine + acetate [RHEA:14829]

Pathway: L-cysteine biosynthesis (amino-acid biosynthesis) in Psychrobacter frigidicola.
